Organism: Ereboglobus luteus. Proteins placed by automatic annotation (unreviewed entries).

Sub-pathway: iminoaspartate from L-aspartate (oxidase route)
Step 1 of 1: L-aspartate oxidase (EC 1.4.3.16). Genes: CKA38_08520 (A0A2U8E386)
  L-aspartate + O2 = iminosuccinate + H2O2 [RHEA:25876]

Sub-pathway: nicotinate D-ribonucleotide from nicotinate
Step 1 of 1: nicotinate phosphoribosyltransferase (EC 6.3.4.21). Genes: CKA38_07580 (A0A2U8E6Z0)
  5-phospho-alpha-D-ribose 1-diphosphate + nicotinate + ATP + H2O = nicotinate beta-D-ribonucleotide + ADP + phosphate + diphosphate [RHEA:36163]

Sub-pathway: deamido-NAD(+) from nicotinate D-ribonucleotide
Step 1 of 1: nicotinate-nucleotide adenylyltransferase (EC 2.7.7.18). Genes: nadD (CKA38_04550, A0A2U8E271)
  nicotinate beta-D-ribonucleotide + ATP + H(+) = deamido-NAD(+) + diphosphate [RHEA:22860]

Sub-pathway: NAD(+) from deamido-NAD(+) (L-Gln route)
Step 1 of 1: NAD(+) synthase (glutamine-hydrolyzing) (EC 6.3.5.1). Genes: nadE (CKA38_07845, A0A2U8E2R9)
  deamido-NAD(+) + L-glutamine + ATP + H2O = L-glutamate + AMP + diphosphate + NAD(+) + H(+) [RHEA:24384]

Sub-pathway: quinolinate from iminoaspartate
Step 1 of 1: quinolinate synthase (EC 2.5.1.72). Genes: nadA (CKA38_14400, A0A2U8E7X6)
  iminosuccinate + dihydroxyacetone phosphate = quinolinate + phosphate + 2 H2O + H(+) [RHEA:25888]

Pathway: NAD(+) biosynthesis (cofactor biosynthesis) in Ereboglobus luteus.
